MapMan bin: RNA processing > RNA surveillance > mRNA deadenylation-dependent decay > mRNA decapping complex > hydrolase component DCP2
Species: Brachypodium distachyon
Database: MapMan bin assignment (PLAZA 5.0)
Identifier: 16.4.2.2.2
Parent bin: RNA processing > RNA surveillance > mRNA deadenylation-dependent decay > mRNA decapping complex

Genes assigned to this bin (1):
- LOC104583839 (mRNA-decapping enzyme subunit 2)
